Pathway: Cyanoamino acid metabolism - Pelagerythrobacter marinus
KEGG pathway pmas00460
Organism: Pelagerythrobacter marinus (Prokaryotes > Bacteria > Alphaproteobacteria > Pelagerythrobacter)
Genes are placed on KEGG's reference pathway by orthology. The organism may not use every step.
Class: Metabolism > Metabolism of other amino acids

[Reactions]
L-Asparagine => L-Aspartate. L-Asparagine + H2O <=> L-Aspartate + Ammonia (R00485, EC 3.5.1.1). Catalysed by L-asparaginase: NCF86_07715; L-asparaginase / beta-aspartyl-peptidase: NCF86_14920.
3-Cyano-L-alanine => gamma-Glutamyl-beta-cyanoalanine. 3-Cyano-L-alanine + L-Glutamate <=> gamma-Glutamyl-beta-cyanoalanine + H2O (R03970, EC 2.3.2.2). Catalysed by gamma-glutamyltranspeptidase / glutathione hydrolase: ggt (NCF86_02760), ggt (NCF86_02775), NCF86_08655, ggt (NCF86_12990).
3-Aminopropiononitrile => gamma-Glutamyl-beta-aminopropiononitrile. 3-Aminopropiononitrile + L-Glutamate <=> gamma-Glutamyl-beta-aminopropiononitrile + H2O (R03971, EC 2.3.2.2). Catalysed by gamma-glutamyltranspeptidase / glutathione hydrolase: ggt, NCF86_08655.
Dhurrin => (S)-4-Hydroxymandelonitrile. Dhurrin + H2O <=> (S)-4-Hydroxymandelonitrile + beta-D-Glucose (R10035, EC 3.2.1.21). Catalysed by beta-glucosidase: bglX (NCF86_01180), NCF86_14400; beta-glucosidase: NCF86_01195.
Glycine <=> L-Serine. 5,10-Methylenetetrahydrofolate + Glycine + H2O <=> Tetrahydrofolate + L-Serine (R00945, EC 2.1.2.1). Catalysed by glycine hydroxymethyltransferase: NCF86_05080.
Prunasin => Mandelonitrile. Prunasin + H2O <=> Mandelonitrile + D-Glucose (R02558, EC 3.2.1.21). Catalysed by beta-glucosidase: bglX, NCF86_14400; beta-glucosidase: NCF86_01195.
Amygdalin => Prunasin. Prunasin + D-Glucose <=> Amygdalin + H2O (R02985, EC 3.2.1.21). Catalysed by beta-glucosidase: bglX, NCF86_14400; beta-glucosidase: NCF86_01195.
Lotaustralin => (2R)-2-Hydroxy-2-methylbutanenitrile. Lotaustralin + H2O <=> (2R)-2-Hydroxy-2-methylbutanenitrile + beta-D-Glucose (R10039, EC 3.2.1.21). Catalysed by beta-glucosidase: bglX, NCF86_14400; beta-glucosidase: NCF86_01195.
Linamarin => Acetone cyanohydrin. Linamarin + H2O <=> Acetone cyanohydrin + beta-D-Glucose (R10040, EC 3.2.1.21). Catalysed by beta-glucosidase: bglX, NCF86_14400; beta-glucosidase: NCF86_01195.

[Compounds on the reference map, across all species]
Ammonia; Glycine; L-Aspartate; L-Serine; L-Phenylalanine; L-Tyrosine; L-Cysteine; L-Asparagine; L-Valine; Glutamate; L-Isoleucine; Formamide; Mandelonitrile; Prunasin; Hydrogen cyanide; Alanine; Linamarin; 3-Cyano-L-alanine; Acetone cyanohydrin; N-Hydroxy-L-tyrosine; (E)-2-Methylpropanal oxime; (S)-4-Hydroxymandelonitrile; (E)-4-Hydroxyphenylacetaldoxime; Dhurrin; 3-Aminopropiononitrile; gamma-Glutamyl-beta-cyanoalanine; alpha-Aminopropiononitrile; gamma-Amino-gamma-cyanobutanoate; gamma-Glutamyl-beta-aminopropiononitrile; Amygdalin; Lotaustralin; N,N-Dihydroxy-L-tyrosine; Phenylacetonitrile; (Z)-Phenylacetaldehyde oxime; (2R)-2-Hydroxy-2-methylbutanenitrile; (E)-2-Methylbutanal oxime; N-Hydroxy-L-phenylalanine; (E)-Phenylacetaldoxime; N,N-Dihydroxy-L-phenylalanine; N-Hydroxy-L-isoleucine; N,N-Dihydroxy-L-isoleucine; (Z)-2-Methylbutanal oxime; N-Hydroxy-L-valine; N,N-Dihydroxy-L-valine; (Z)-2-Methylpropanal oxime

[Related pathways]
Alanine, aspartate and glutamate metabolism; Glycine, serine and threonine metabolism; Cysteine and methionine metabolism; Valine, leucine and isoleucine biosynthesis; Tyrosine metabolism; Phenylalanine metabolism; beta-Alanine metabolism; Selenocompound metabolism; D-Amino acid metabolism; Glutathione metabolism; Nitrogen metabolism
